# Galactose metabolism - Bdellovibrio sp. qaytius
KEGG pathway bdq00052
Organism: Bdellovibrio sp. qaytius (Prokaryotes > Bacteria > Bdellovibrionota > Bdellovibrio)
The steps and any description are KEGG's general ones. This genome's genes are matched to them by orthology.
Class: Metabolism > Carbohydrate metabolism

Reactions
- UDP-alpha-D-galactose <=> UDP-glucose. UDP-glucose <=> UDP-alpha-D-galactose (R00291, EC 5.1.3.2). Catalysed by UDP-glucose 4-epimerase: galE (CIK05_05200).
- D-Tagatose 6-phosphate <=> D-Tagatose 1,6-bisphosphate. D-Tagatose 6-phosphate + ATP <=> D-Tagatose 1,6-bisphosphate + ADP (R03236, EC 2.7.1.11). Catalysed by 6-phosphofructokinase 1: pfkA (CIK05_13945).
- D-Tagatose 6-phosphate <=> D-Tagatose 1,6-bisphosphate. CTP + D-Tagatose 6-phosphate <=> CDP + D-Tagatose 1,6-bisphosphate (R03237, EC 2.7.1.11). Catalysed by 6-phosphofructokinase 1: pfkA.
- D-Tagatose 6-phosphate <=> D-Tagatose 1,6-bisphosphate. UTP + D-Tagatose 6-phosphate <=> UDP + D-Tagatose 1,6-bisphosphate (R03238, EC 2.7.1.11). Catalysed by 6-phosphofructokinase 1: pfkA.
- D-Tagatose 6-phosphate <=> D-Tagatose 1,6-bisphosphate. ITP + D-Tagatose 6-phosphate <=> IDP + D-Tagatose 1,6-bisphosphate (R03239, EC 2.7.1.11). Catalysed by 6-phosphofructokinase 1: pfkA.
- D-Glucose 1-phosphate <=> UDP-glucose. UTP + D-Glucose 1-phosphate <=> Diphosphate + UDP-glucose (R00289, EC 2.7.7.9). Catalysed by UTP--glucose-1-phosphate uridylyltransferase: CIK05_07065.
- D-Glucose 1-phosphate <=> alpha-D-Glucose 6-phosphate (R00959, EC 5.4.2.2). Catalysed by phosphomannomutase / phosphoglucomutase: CIK05_00055.
